# Art1
Organism: Mus musculus (translated from human by orthology)
Evidence: text mining, prediction, high-throughput screens or automatic expansion of pathway diagrams; not curated as such by hand
Identifier: Q60935
Protein name: GPI-linked NAD(P)(+)--arginine ADP-ribosyltransferase 1

Text-mined or predicted regulation:
- Mef2a (Myocyte-specific enhancer factor 2A) induces transcription of Art1 [ExTRI; PMID 18939989]
- Myog (Myogenin) induces transcription of Art1 [ExTRI; PMID 18939989]